2-deoxy-D-ribose 1-phosphate degradation in Copsychus sechellarum

Class: Carbohydrate degradation. Proteins placed by automatic annotation (unreviewed entries).

Sub-pathway: D-glyceraldehyde 3-phosphate and acetaldehyde from 2-deoxy-alpha-D-ribose 1-phosphate
Step 2 of 2: deoxyribose-phosphate aldolase (EC 4.1.2.4). Genes: Dera (COPSEC_R13138, A0A851VXF4)
  2-deoxy-D-ribose 5-phosphate = D-glyceraldehyde 3-phosphate + acetaldehyde [RHEA:12821]
